Organism: Erysiphe necator. Proteins placed by automatic annotation (unreviewed entries).

Sub-pathway: prephenate from chorismate
Step 1 of 1: chorismate mutase (EC 5.4.99.5). Genes: EV44_g5673 (A0A0B1PCX9)
  chorismate = prephenate [RHEA:13897]

Pathway: prephenate biosynthesis (metabolic intermediate biosynthesis) in Erysiphe necator.
